phaeogem Laminaria digitata MALE: 2-methylcitrate cycle II
Organism: Laminaria digitata
5 reactions and 19 genes.

1. 2-methylisocitrate dehydratase (4.2.1.99-RXN)
   (2R,3S)-2-methylisocitrate <-> cis-2-methylaconitate + H2O  (cytosol)
   Genes: L_digitata_M_contig146069_2_1 and L_digitata_M_contig120726_1_1 and L_digitata_M_contig139771_1_1

2. methylisocitrate lyase (METHYLISOCITRATE-LYASE-RXN)
   (2R,3S)-2-methylisocitrate <-> succinate + pyruvate  (cytosol)
   Genes: (L_digitata_M_contig122414_1_1 and L_digitata_M_contig12540_1_1) or (L_digitata_M_contig2110_2_1) or (L_digitata_M_contig12540_1_1) or (L_digitata_M_contig100066_1_1 and L_digitata_M_contig94269_2_1 and L_digitata_M_contig72004_2_1 and L_digitata_M_contig116783_2_1 and L_digitata_M_contig104294_1_1) or (L_digitata_M_contig9054_1_1)

3. Propanoate:CoA ligase (AMP-forming) (PROPIONATE--COA-LIGASE-RXN)
   CoA + propanoate + ATP -> propanoyl-CoA + diphosphate + AMP  (cytosol)
   Genes: (L_digitata_M_contig153794_1_1) or (L_digitata_M_contig112720_1_1)

4. 2-methylcitrate synthase (2-METHYLCITRATE-SYNTHASE-RXN)
   propanoyl-CoA + H2O + oxaloacetate <-> (2S,3S)-2-methylcitrate + CoA + H+  (cytosol)
   Genes: (L_digitata_M_contig58183_2_1 and L_digitata_M_contig19325_2_1) or (L_digitata_M_contig58183_2_1 and L_digitata_M_contig19325_2_1 and L_digitata_M_contig6754_1_2 and L_digitata_M_contig51430_1_1) or (L_digitata_M_contig6754_1_2 and L_digitata_M_contig51430_1_1) or (L_digitata_M_contig116783_1_1)

5. (2S,3S)-2-hydroxybutane-1,2,3-tricarboxylate hydro-lyase (2-methyl-trans-aconitate forming) (RXN-8979)
   (2S,3S)-2-methylcitrate -> H2O + 2-methyl-trans-aconitate  (cytosol)
   Genes: L_digitata_M_contig146069_2_1 and L_digitata_M_contig120726_1_1 and L_digitata_M_contig139771_1_1